DNA damage response > mismatch repair (MMR) > MLH1-PMS1 heterodimer > component PMS1
Capsicum annuum, MapMan bin assignment (PLAZA 5.0)

Identifier: 14.7.2.2
Parent bin: DNA damage response > mismatch repair (MMR) > MLH1-PMS1 heterodimer

Genes assigned to this bin (1):
- CAN.G339.22
